Malonyl-CoA biosynthesis in Bordetella genomosp. 10

Class: Lipid metabolism. Proteins placed by automatic annotation (unreviewed entries).

Sub-pathway: malonyl-CoA from acetyl-CoA
Step 1 of 1: biotin carboxylase (EC 6.3.4.14). Genes: CAL29_27530 (A0A261S2Q3), CAL29_24520 (A0A261S3P7), CAL29_05795 (A0A261SKC2)
  N(6)-biotinyl-L-lysyl-[protein] + hydrogencarbonate + ATP = N(6)-carboxybiotinyl-L-lysyl-[protein] + ADP + phosphate + H(+) [RHEA:13501]
Step 1 of 1: acetyl-CoA carboxytransferase (EC 2.1.3.15). Genes: accD (CAL29_20655, A0A261RZC1), accA (CAL29_21365, A0A261S240)
  N(6)-carboxybiotinyl-L-lysyl-[protein] + acetyl-CoA = N(6)-biotinyl-L-lysyl-[protein] + malonyl-CoA [RHEA:54728]
